L-valine degradation in Erpornis zantholeuca

Class: Amino-acid degradation. Proteins placed by automatic annotation (unreviewed entries).

Member: 3-hydroxyisobutyryl-CoA hydrolase (EC 3.1.2.4). Genes: Hibch (ERPZAN_R13380, A0A7L2XR47)
  3-hydroxy-2-methylpropanoyl-CoA + H2O = 3-hydroxy-2-methylpropanoate + CoA + H(+) [RHEA:20888]
